Lipoprotein biosynthesis (N-acyl transfer) in Pedobacter hiemivivus

Class: Protein modification. Proteins placed by automatic annotation (unreviewed entries).

Member: apolipoprotein N-acyltransferase (EC 2.3.1.269). Genes: lnt (EZ444_08175, A0A4V6N5Y1)
  N-terminal S-1,2-diacyl-sn-glyceryl-L-cysteinyl-[lipoprotein] + a glycerophospholipid = N-acyl-S-1,2-diacyl-sn-glyceryl-L-cysteinyl-[lipoprotein] + a 2-acyl-sn-glycero-3-phospholipid + H(+) [RHEA:48228]
